Organism: Hoyosella altamirensis. Proteins placed by automatic annotation (unreviewed entries).

Sub-pathway: L-seryl-tRNA(Sec) from L-serine and tRNA(Sec)
Step 1 of 1: serine--tRNA ligase (EC 6.1.1.11). Genes: serS (FHU29_002434, A0A839RML9)
  tRNA(Sec) + L-serine + ATP = L-seryl-tRNA(Sec) + AMP + diphosphate + H(+) [RHEA:42580]
  tRNA(Ser) + L-serine + ATP = L-seryl-tRNA(Ser) + AMP + diphosphate + H(+) [RHEA:12292]

Pathway: selenocysteinyl-tRNA(Sec) biosynthesis (aminoacyl-trna biosynthesis) in Hoyosella altamirensis.
